Organism: Thermomonas brevis. Proteins placed by automatic annotation (unreviewed entries).

Sub-pathway: L-kynurenine from L-tryptophan
Step 1 of 2: tryptophan 2,3-dioxygenase (EC 1.13.11.11). Genes: kynA (H9L17_07230, A0A7G9QX34)
  L-tryptophan + O2 = N-formyl-L-kynurenine [RHEA:24536]

Pathway: L-tryptophan degradation via kynurenine pathway (amino-acid degradation) in Thermomonas brevis.
